LOC100072925
Organism: Equus caballus

Receptors in cell-cell communication lists:
- MUC1: listed by ConnectomeDB2025; inferred from the human pair; PMID 24045940, 27595232